Organism: Campylorhamphus procurvoides. Proteins placed by automatic annotation (unreviewed entries).

Other members. Genes: Pisd (CAMPRO_R13629, A0A851M9W6), Pcyt2 (CAMPRO_R01695, A0A851MT94)

Pathway: phosphatidylethanolamine biosynthesis (phospholipid metabolism) in Campylorhamphus procurvoides.
